MapMan bin: Phytohormone action > gibberellin > perception and signal transduction
Species: Elaeis guineensis
Database: MapMan bin assignment (PLAZA 5.0)
Identifier: 11.6.2
Parent bin: Phytohormone action > gibberellin
Child terms with annotated genes: Phytohormone action > gibberellin > perception and signal transduction > receptor protein (GID1) (2); Phytohormone action > gibberellin > perception and signal transduction > signal transducer (DELLA) (4); Phytohormone action > gibberellin > perception and signal transduction > substrate adaptor of SCF ubiquitin ligase (SLY) (4)

Phytohormone action > gibberellin > perception and signal transduction > receptor protein (GID1) (2):
p5.00_sc00040_p0041, p5.00_sc00212_p0007

Phytohormone action > gibberellin > perception and signal transduction > signal transducer (DELLA) (4):
- p5.00_sc00105_p0048
- p5.00_sc00031_p0149
- p5.00_sc00018_p0255
- p5.00_sc00001_p0831

Phytohormone action > gibberellin > perception and signal transduction > substrate adaptor of SCF ubiquitin ligase (SLY) (4):
- p5.00_sc00037_p0098
- p5.00_sc00109_p0023
- p5.00_sc00267_p0002
- p5.00_sc01000_p0001
